(R)-mevalonate biosynthesis in Trichogramma brassicae

Class: Metabolic intermediate biosynthesis. Proteins placed by automatic annotation (unreviewed entries).

Sub-pathway: (R)-mevalonate from acetyl-CoA
Step 2 of 3: hydroxymethylglutaryl-CoA synthase (EC 2.3.3.10). Genes: TBRA_LOCUS3262 (A0A6H5I454)
  acetoacetyl-CoA + acetyl-CoA + H2O = (3S)-3-hydroxy-3-methylglutaryl-CoA + CoA + H(+) [RHEA:10188]
Step 3 of 3: hydroxymethylglutaryl-CoA reductase (NADPH) (EC 1.1.1.34). Genes: TBRA_LOCUS9897 (A0A6H5IQP7)
  (R)-mevalonate + 2 NADP(+) + CoA = (3S)-3-hydroxy-3-methylglutaryl-CoA + 2 NADPH + 2 H(+) [RHEA:15989]
